Pathway: Glycine, serine and threonine metabolism - Methylobacterium fujisawaense
KEGG pathway mfuj00260
Organism: Methylobacterium fujisawaense (Prokaryotes > Bacteria > Alphaproteobacteria > Methylobacterium)
Genes are placed on KEGG's reference pathway by orthology. The organism may not use every step.
Only part of this genome's gene assignments is listed here.
Class: Metabolism > Amino acid metabolism

Serine is derived from 3-phospho-D-glycerate, an intermediate of glycolysis, and glycine is derived from serine. Threonine is an essential amino acid, which animals cannot synthesize. In bacteria and plants, threonine is derived from aspartate.

## Betaine degradation, bacteria, betaine => pyruvate (module M00975, partly present)
Step 1: Betaine => N,N-Dimethylglycine. Reaction R13016.
Step 2: N,N-Dimethylglycine => Sarcosine. Reaction R01564 or R01565 or R13028.
Step 3: Sarcosine => Glycine. Sarcosine + H2O + Oxygen <=> Glycine + Formaldehyde + Hydrogen peroxide (R00610, EC 1.5.3.1). Catalysed by sarcosine oxidase: solA (ABC766_22660).
Step 4: Glycine <=> L-Serine. 5,10-Methylenetetrahydrofolate + Glycine + H2O <=> Tetrahydrofolate + L-Serine (R00945, EC 2.1.2.1). Catalysed by glycine hydroxymethyltransferase: glyA (ABC766_19585).
Step 5: L-Serine => Pyruvate. L-Serine <=> Pyruvate + Ammonia (R00220, EC 4.3.1.19). Catalysed by threonine dehydratase: ilvA (ABC766_06110).

## Further reactions
* L-Homoserine => O-Phospho-L-homoserine. ATP + L-Homoserine <=> ADP + O-Phospho-L-homoserine (R01771, EC 2.7.1.39). Catalysed by homoserine kinase type II: ABC766_17455.
* O-Phospho-L-serine => L-Serine. O-Phospho-L-serine + H2O <=> L-Serine + Orthophosphate (R00582, EC 3.1.3.3). Catalysed by phosphoserine phosphatase: serB (ABC766_15890).
* Dihydrolipoylprotein => Lipoylprotein. Dihydrolipoylprotein + NAD+ <=> Lipoylprotein + NADH + H+ (R03815, EC 1.8.1.4). Catalysed by dihydrolipoyl dehydrogenase: ABC766_20740.
* Glycine <=> Glyoxylate. Glycine + 2-Oxoglutarate <=> Glyoxylate + L-Glutamate (R00372, EC 2.6.1.44). Catalysed by alanine-glyoxylate transaminase / serine-glyoxylate transaminase / serine-pyruvate transaminase: ABC766_21010.
* Glycine => 5-Aminolevulinate. Succinyl-CoA + Glycine <=> 5-Aminolevulinate + CoA + CO2 (R00830, EC 2.3.1.37). Catalysed by 5-aminolevulinate synthase: hemA (ABC766_21805), hemA (ABC766_31205).
* L-Threonine => 2-Oxobutanoate. L-Threonine <=> 2-Oxobutanoate + Ammonia (R00996, EC 4.3.1.19). Catalysed by threonine dehydratase: ilvA.
* L-Serine <=> Hydroxypyruvate. L-Serine + Pyruvate <=> Hydroxypyruvate + L-Alanine (R00585, EC 2.6.1.51). Catalysed by alanine-glyoxylate transaminase / serine-glyoxylate transaminase / serine-pyruvate transaminase: ABC766_21010.
* L-Serine <=> Glycine. L-Serine + Glyoxylate <=> Hydroxypyruvate + Glycine (R00588, EC 2.6.1.45). Catalysed by alanine-glyoxylate transaminase / serine-glyoxylate transaminase / serine-pyruvate transaminase: ABC766_21010.
* L-Serine => L-Tryptophan. L-Serine + Indoleglycerol phosphate <=> L-Tryptophan + D-Glyceraldehyde 3-phosphate + H2O (R02722, EC 4.2.1.20). Catalysed by tryptophan synthase alpha chain: trpA (ABC766_22430).
* D-Glycerate => 2-Phospho-D-glycerate. D-Glycerate + ATP <=> 2-Phospho-D-glycerate + ADP (R08572, EC 2.7.1.165). Catalysed by glycerate 2-kinase: ABC766_10060.
* 2-Phospho-D-glycerate <=> 3-Phospho-D-glycerate (R01518, EC 5.4.2.12). Catalysed by 2,3-bisphosphoglycerate-independent phosphoglycerate mutase: gpmI (ABC766_15615), gpmI (ABC766_33020).
